Organism: Streptomyces vinaceus. Proteins placed by automatic annotation (unreviewed entries).

Sub-pathway: UDP-alpha-D-glucuronate from UDP-alpha-D-glucose
Step 1 of 1: UDP-glucose 6-dehydrogenase (EC 1.1.1.22). Genes: CP980_09365 (A0A5J6J305), CP980_20450 (A0A5J6JAE0)
  UDP-alpha-D-glucose + 2 NAD(+) + H2O = UDP-alpha-D-glucuronate + 2 NADH + 3 H(+) [RHEA:23596]

Pathway: UDP-alpha-D-glucuronate biosynthesis (nucleotide-sugar biosynthesis) in Streptomyces vinaceus.
